Organism: Prodigiosinella confusarubida. Proteins placed by automatic annotation (unreviewed entries).

Sub-pathway: GMP from XMP (L-Gln route)
Step 1 of 1: GMP synthase (glutamine-hydrolyzing) (EC 6.3.5.2). Genes: guaA (Ser39006_009180, A0A2I5TI89)
  XMP + L-glutamine + ATP + H2O = GMP + L-glutamate + AMP + diphosphate + 2 H(+) [RHEA:11680]

Pathway: GMP biosynthesis (purine metabolism) in Prodigiosinella confusarubida.
